A KEGG organism pathway
Organism: Sutcliffiella cohnii (Prokaryotes > Bacteria > Bacilli > Sutcliffiella)
The steps and any description are KEGG's general ones. This genome's genes are matched to them by orthology.
Only part of this genome's gene assignments is listed here.

[Genes]
- BC6307_24390: chaperonin GroL [K04077; EC 5.6.1.7]

This pathway is Integrated stress response (ISR) signaling pathway - Sutcliffiella cohnii.
KEGG pathway bcoh04156
Class: Cellular Processes > Cell growth and death
